Efferocytosis - Rhizobium sophoriradicis CC511
KEGG pathway rsop04148
Organism: Rhizobium sophoriradicis CC511 (Prokaryotes > Bacteria > Alphaproteobacteria > Hyphomicrobiales)
Genes are placed on KEGG's reference pathway by orthology. The organism may not use every step.
Only part of this genome's gene assignments is listed here.
Class: Cellular Processes > Transport and catabolism

Genes:
* rocF (N2597_18740): arginase [K01476; EC 3.5.3.1]
* odc2 (N2597_17660): ornithine decarboxylase [K01581; EC 4.1.1.17]
